Flp/Tad pili in Alloactinosynnema L-07

Genome GCF_900070365.1 (Actinomycetota); 6 of 12 orthologous groups present.

- CpaB, Flp/Tad pilus assembly protein CpaB/RcpC (COG3745): BN1701_RS29950 (WP_054054375.1, 190 aa)
- CpaE, Flp/Tad pilus assembly ATPase CpaE/TadZ, contains N-terminal REC/TadZ_N domain (COG4963): BN1701_RS01045 (WP_054044586.1, 300 aa), BN1701_RS28300 (WP_054053835.1, 351 aa)
- CpaF, Flp/Tad pilus assembly ATPase CpaF/TadA (COG4962): BN1701_RS01040 (WP_231949804.1, 457 aa), BN1701_RS12335 (WP_054048433.1, 459 aa), BN1701_RS28305 (WP_054053837.1, 381 aa)
- TadB, Flp/Tad pilus assembly platform protein TadB (COG4965): BN1701_RS01035 (WP_054044582.1, 307 aa), BN1701_RS12330 (WP_157367934.1, 286 aa)
- TadC, Flp/Tad pilus assembly platform protein TadC (COG2064): BN1701_RS01030 (WP_054055526.1, 297 aa), BN1701_RS12325 (WP_054048430.1, 283 aa)
- TadD, Flp/Tad pilus assembly pilotin TadD, contains TPR repeats (COG5010): BN1701_RS00725 (WP_054044498.1, 742 aa), BN1701_RS16340 (WP_054049806.1, 303 aa)
Not found in this genome: CpaA (COG4960), CpaC (COG4964), Flp (COG3847), RcpB (COG6008), TadE (COG4961), TadF (COG6007)
